16S rRNA modification in Stanieria cyanosphaera PCC 7437

Genome GCF_000317575.1 (Cyanobacteriota); 10 of 16 orthologous groups present.

- RsmA, 16S rRNA A1518 and A1519 N6-dimethyltransferase RsmA/KsgA/DIM1 (COG0030; EC 2.1.1.182): STA7437_RS14305 (WP_015194104.1, 284 aa)
  adenosine(1518)/adenosine(1519) in 16S rRNA + 4 S-adenosyl-L-methionine = N(6)-dimethyladenosine(1518)/N(6)-dimethyladenosine(1519) in 16S rRNA + 4 S-adenosyl-L-homocysteine + 4 H(+)
- RsmB, 16S rRNA C967 or C1407 C5-methylase, RsmB/RsmF family (COG0144; EC 2.1.1.176): STA7437_RS07640 (WP_015192807.1, 453 aa)
  cytidine(967) in 16S rRNA + S-adenosyl-L-methionine = 5-methylcytidine(967) in 16S rRNA + S-adenosyl-L-homocysteine + H(+)
- RsmD, 16S rRNA G966 N2-methylase RsmD (COG0742; EC 2.1.1.171): STA7437_RS15820 (WP_015194391.1, 179 aa)
  guanosine(966) in 16S rRNA + S-adenosyl-L-methionine = N(2)-methylguanosine(966) in 16S rRNA + S-adenosyl-L-homocysteine + H(+)
- RsmE, 16S rRNA U1498 N3-methylase RsmE (COG1385; EC 2.1.1.193): STA7437_RS02345 (WP_015191762.1, 235 aa)
  uridine(1498) in 16S rRNA + S-adenosyl-L-methionine = N(3)-methyluridine(1498) in 16S rRNA + S-adenosyl-L-homocysteine + H(+)
- RsmG, 16S rRNA G527 N7-methylase RsmG (COG0357; EC 2.1.1.170): STA7437_RS11335 (WP_015193523.1, 246 aa)
  guanosine(527) in 16S rRNA + S-adenosyl-L-methionine = N(7)-methylguanosine(527) in 16S rRNA + S-adenosyl-L-homocysteine
- RmsH, 16S rRNA C1402 N4-methylase RsmH (COG0275; EC 2.1.1.199): STA7437_RS07615 (WP_015192802.1, 295 aa)
  cytidine(1402) in 16S rRNA + S-adenosyl-L-methionine = N(4)-methylcytidine(1402) in 16S rRNA + S-adenosyl-L-homocysteine + H(+)
- RsmI, 16S rRNA C1402 (ribose-2'-O) methylase RsmI (COG0313; EC 2.1.1.198): STA7437_RS13575 (WP_015193962.1, 289 aa)
  cytidine(1402) in 16S rRNA + S-adenosyl-L-methionine = 2'-O-methylcytidine(1402) in 16S rRNA + S-adenosyl-L-homocysteine + H(+)
- RimM, 16S rRNA maturation factor RimM (COG0806): STA7437_RS08960 (WP_015193066.1, 211 aa)
- RsuA, 16S rRNA U516 or 23S rRNA U2605 pseudouridylate synthase RsuA (COG1187; EC 5.4.99.19): STA7437_RS00105 (WP_015191321.1, 263 aa), STA7437_RS07925 (WP_015192860.1, 202 aa)
  uridine(516) in 16S rRNA = pseudouridine(516) in 16S rRNA
- YbeY, 16S rRNA maturation RNase YbeY (COG0319): STA7437_RS01020 (WP_015191505.1, 164 aa)
Not found in this genome: RsmC (COG2813), IMP4 (COG2136), Nop10 (COG2260), Tsr3 (COG2042), GAR1 (COG3277), RlmE (COG0293)
